Multi-process regulation > circadian clock system > morning element regulation > activation factor (TCP20)
Zea mays, MapMan bin assignment (MapMan store resource 537)

Identifier: 27.1.5.2
Parent bin: Multi-process regulation > circadian clock system > morning element regulation

Genes assigned to this bin (2):
- LOC100272415 (uncharacterized LOC100272415)
- LOC100274570 (uncharacterized LOC100274570)
